N-acetylneuraminate degradation in Amazonocrinis nigriterrae CENA67

Class: Amino-sugar metabolism. Proteins placed by automatic annotation (unreviewed entries).

Sub-pathway: D-fructose 6-phosphate from N-acetylneuraminate
Step 3 of 5: N-acylglucosamine-6-phosphate 2-epimerase (EC 5.1.3.9). Genes: I8748_19520 (A0A8J7L8D3)
  an N-acyl-D-glucosamine 6-phosphate = an N-acyl-D-mannosamine 6-phosphate [RHEA:23932]
